MapMan bin: Protein biosynthesis > ribosome biogenesis > large ribosomal subunit (LSU) > LSU processome > pre-60S ribosomal subunit nuclear assembly > assembly factor (NLE)
Species: Oryza sativa Kitaake
Database: MapMan bin assignment (PLAZA 5.0)
Identifier: 17.1.2.2.1.12
Parent bin: Protein biosynthesis > ribosome biogenesis > large ribosomal subunit (LSU) > LSU processome > pre-60S ribosomal subunit nuclear assembly

Genes assigned to this bin (2):
- OsKitaake11g184700
- OsKitaake10g002400
